Clusters of the STRING functional association network
Organism: Trifolium pratense

Mixed, incl. Protein of unknown function DUF1191, and Fusaric acid resistance protein-like: L195_g048214, L195_g028247, L195_g029704, L195_g036605, L195_g044878, L195_g026700, L195_g001383
Basic helix-loop-helix leucine zipper transcription factor, and Tetraspani, plant: L195_g036923, L195_g017952, L195_g018602, L195_g007087, L195_g012571
Mostly uncharacterized, incl. Rubber elongation factor, and Zinc finger protein GIS3/ZFP5/ZFP6: L195_g048953, L195_g049441, L195_g051375, L195_g053353, L195_g029461, L195_g031066, L195_g033319, L195_g035597, L195_g036050, L195_g038201, L195_g040739, L195_g036512, L195_g020464, L195_g024178, L195_g001673, L195_g002163, L195_g004234
Mixed, incl. Zinc finger protein GIS3/ZFP5/ZFP6, and Protein of unknown function DUF1005: L195_g049441, L195_g051375, L195_g053353, L195_g033319, L195_g035597, L195_g038201, L195_g040739, L195_g036512, L195_g020464, L195_g001673
Mixed, incl. Zf-FLZ domain, and Phosphorylation of RNA polymerase II C-terminal domain: L195_g033319, L195_g035597, L195_g040739, L195_g036512, L195_g020464
pre-mRNA 3-splice site binding, and Nuclear speck: L195_g049222, L195_g058474, L195_g050705, L195_g059139, L195_g051821, L195_g052002, L195_g052445, L195_g056133, L195_g056885, L195_g057201, L195_g057287, L195_g032670, L195_g034533, L195_g042216, L195_g042709, L195_g046428, L195_g015257, L195_g015402, L195_g017830, L195_g017989, L195_g019486, L195_g020980, L195_g021737, L195_g022019, L195_g026387, L195_g000759, L195_g001701, L195_g002094, L195_g002239, L195_g003587, L195_g004633, L195_g004632, L195_g005570, L195_g005921, L195_g007096, L195_g009097, L195_g009434, L195_g009511, L195_g009875, L195_g010359, L195_g011704, L195_g011809, L195_g012185, L195_g012650, L195_g012726, L195_g012848, L195_g013153, L195_g013346, L195_g013415, L195_g013494, L195_g014143, L195_g014435, L195_g014861, L195_g006068
Mixed, incl. Rubber elongation factor, and DNA-templated transcriptional start site selection: L195_g048953, L195_g031066, L195_g036050, L195_g024178, L195_g002163, L195_g004234
pre-mRNA 3-splice site binding, and Nuclear speck: L195_g049222, L195_g058474, L195_g050705, L195_g059139, L195_g051821, L195_g052002, L195_g052445, L195_g056133, L195_g056885, L195_g057201, L195_g057287, L195_g032670, L195_g034533, L195_g042216, L195_g042709, L195_g046428, L195_g015402, L195_g017830, L195_g017989, L195_g019486, L195_g021737, L195_g022019, L195_g026387, L195_g000759, L195_g001701, L195_g002094, L195_g002239, L195_g003587, L195_g004633, L195_g004632, L195_g005570, L195_g007096, L195_g009097, L195_g009434, L195_g009511, L195_g009875, L195_g010359, L195_g011704, L195_g011809, L195_g012650, L195_g012848, L195_g013153, L195_g013346, L195_g013415, L195_g013494, L195_g014143, L195_g014435, L195_g014861, L195_g006068
Mixed, incl. CCAAT/enhancer-binding protein C/EBP, and Seed dormancy control: L195_g041376, L195_g042741, L195_g008354, L195_g012493, L195_g012971
Mixed, incl. Plant myosin, class XI, motor domain, and Homeodomain, ZF-HD class: L195_g048985, L195_g018475, L195_g021270, L195_g001111, L195_g011645
Sucrose:cation symporter activity, and Single myb histone 1-6: L195_g060367, L195_g064058, L195_g043034, L195_g043738, L195_g043812
pre-mRNA 3-splice site binding, and Nuclear speck: L195_g049222, L195_g050705, L195_g059139, L195_g051821, L195_g052002, L195_g052445, L195_g056885, L195_g057201, L195_g057287, L195_g032670, L195_g034533, L195_g042216, L195_g042709, L195_g046428, L195_g017830, L195_g019486, L195_g021737, L195_g022019, L195_g026387, L195_g001701, L195_g002094, L195_g002239, L195_g003587, L195_g004633, L195_g004632, L195_g005570, L195_g007096, L195_g009097, L195_g009434, L195_g009511, L195_g009875, L195_g010359, L195_g011704, L195_g011809, L195_g012650, L195_g012848, L195_g013153, L195_g013346, L195_g013415, L195_g013494, L195_g014143, L195_g014435, L195_g014861, L195_g006068
Mixed, incl. Ethylene insensitive 3, and NRAMP family: L195_g054185, L195_g029350, L195_g030397, L195_g030419, L195_g031680, L195_g032227, L195_g033948, L195_g035219, L195_g017994, L195_g038435, L195_g039478, L195_g039673, L195_g043940, L195_g044831, L195_g016719, L195_g017015, L195_g017456, L195_g021598, L195_g022771, L195_g023726, L195_g024940, L195_g002171, L195_g004130, L195_g007405, L195_g009091, L195_g009730, L195_g011076, L195_g013872
Ethylene insensitive 3, and Leucine-rich repeat - CC (cysteine-containing) subfamily: L195_g054185, L195_g029350, L195_g030397, L195_g030419, L195_g031680, L195_g032227, L195_g033948, L195_g035219, L195_g044831, L195_g016719, L195_g017015, L195_g017456, L195_g022771, L195_g024940, L195_g002171, L195_g004130, L195_g007405, L195_g009091, L195_g009730, L195_g011076, L195_g013872
Ethylene insensitive 3, and Leucine-rich repeat - CC (cysteine-containing) subfamily: L195_g044831, L195_g017015, L195_g017456, L195_g022771, L195_g024940, L195_g002171, L195_g004130, L195_g007405, L195_g009091, L195_g009730, L195_g013872
Ethylene insensitive 3, and Leucine-rich repeat - CC (cysteine-containing) subfamily: L195_g022771, L195_g002171, L195_g007405, L195_g009091, L195_g013872
Nuclear speck, and U2 auxiliary factor small subunit: L195_g059139, L195_g051821, L195_g052002, L195_g057201, L195_g057287, L195_g034533, L195_g042216, L195_g042709, L195_g017830, L195_g019486, L195_g021737, L195_g022019, L195_g026387, L195_g001701, L195_g002094, L195_g002239, L195_g003587, L195_g004633, L195_g004632, L195_g005570, L195_g007096, L195_g009097, L195_g009434, L195_g009511, L195_g009875, L195_g010359, L195_g011704, L195_g011809, L195_g012650, L195_g012848, L195_g013153, L195_g013346, L195_g013415, L195_g013494, L195_g014143, L195_g014435, L195_g014861, L195_g006068
Ethylene insensitive 3: L195_g044831, L195_g017015, L195_g017456, L195_g004130, L195_g009730
Ethylene insensitive 3, and Ethylene-responsive transcription factor: L195_g054185, L195_g029350, L195_g030397, L195_g030419, L195_g031680, L195_g032227, L195_g033948, L195_g035219, L195_g016719, L195_g011076
Ethylene insensitive 3, and Ethylene-responsive transcription factor: L195_g030397, L195_g031680, L195_g032227, L195_g035219, L195_g011076
Nuclear speck: L195_g059139, L195_g057201, L195_g057287, L195_g034533, L195_g042709, L195_g017830, L195_g019486, L195_g021737, L195_g002094, L195_g003587, L195_g004633, L195_g004632, L195_g009511, L195_g010359, L195_g011809, L195_g012848, L195_g013153, L195_g013494, L195_g014143, L195_g014435, L195_g006068
Nuclear speck: L195_g059139, L195_g057201, L195_g042709, L195_g017830, L195_g019486, L195_g021737, L195_g004633, L195_g004632, L195_g009511, L195_g010359, L195_g011809, L195_g013153, L195_g014435
Respiratory chain complex II: L195_g015964, L195_g016047, L195_g000067, L195_g010473, L195_g012816
Mixed, incl. Negative regulation of fatty acid oxidation, and Phosphoglycerate dehydrogenase activity: L195_g048751, L195_g058896, L195_g058938, L195_g051271, L195_g052132, L195_g052992, L195_g053503, L195_g053534, L195_g054630, L195_g055357, L195_g055577, L195_g055790, L195_g027885, L195_g029560, L195_g030673, L195_g030787, L195_g032100, L195_g032484, L195_g034265, L195_g034605, L195_g035250, L195_g036226, L195_g036751, L195_g039488, L195_g039895, L195_g040449, L195_g043231, L195_g043561, L195_g044882, L195_g016372, L195_g017228, L195_g017169, L195_g017395, L195_g019911, L195_g021395, L195_g022890, L195_g024288, L195_g024524, L195_g001190, L195_g002765, L195_g006506, L195_g008779, L195_g009286, L195_g009918, L195_g012695, L195_g014303, L195_g014832
Mixed, incl. Phosphoglycerate dehydrogenase activity, and Transcription factor RADIALIS-like: L195_g058896, L195_g052132, L195_g053503, L195_g055357, L195_g055790, L195_g027885, L195_g029560, L195_g034265, L195_g034605, L195_g035250, L195_g036226, L195_g039488, L195_g040449, L195_g043561, L195_g044882, L195_g017228, L195_g017169, L195_g017395, L195_g021395, L195_g022890, L195_g024524, L195_g001190, L195_g002765, L195_g006506, L195_g009286, L195_g009918, L195_g012695, L195_g014303, L195_g014832
Mixed, incl. Phosphoglycerate dehydrogenase activity, and Transcription factor RADIALIS-like: L195_g058896, L195_g053503, L195_g055357, L195_g055790, L195_g027885, L195_g029560, L195_g034265, L195_g034605, L195_g035250, L195_g036226, L195_g039488, L195_g043561, L195_g044882, L195_g017228, L195_g017169, L195_g017395, L195_g021395, L195_g022890, L195_g024524, L195_g006506, L195_g009286, L195_g009918, L195_g012695, L195_g014832
Mixed, incl. Transcription factor RADIALIS-like, and Phosphoglycerate dehydrogenase activity: L195_g058896, L195_g053503, L195_g055790, L195_g029560, L195_g034605, L195_g035250, L195_g036226, L195_g039488, L195_g043561, L195_g044882, L195_g017228, L195_g021395, L195_g022890, L195_g009286, L195_g012695
Nuclear speck: L195_g017830, L195_g004633, L195_g009511, L195_g011809, L195_g013153
Mixed, incl. ICP0-binding domain of Ubiquitin-specific protease 7, and Spatacsin C-terminus: L195_g058896, L195_g053503, L195_g055790, L195_g034605, L195_g036226, L195_g039488, L195_g043561, L195_g017228, L195_g022890, L195_g012695
Mixed, incl. Transcription factor RADIALIS-like, and ICP0-binding domain of Ubiquitin-specific protease 7: L195_g058896, L195_g036226, L195_g043561, L195_g017228, L195_g012695
Mixed, incl. TMEM33/Pom33 family, and Phosphoglycerate dehydrogenase activity: L195_g027885, L195_g017169, L195_g017395, L195_g024524, L195_g006506, L195_g009918
Mixed, incl. Negative regulation of fatty acid oxidation, and Dynamin central region: L195_g052132, L195_g040449, L195_g001190, L195_g002765, L195_g014303
Mixed, incl. Negative regulation of fatty acid oxidation, and Inhibitor of growth proteins N-terminal histone-binding: L195_g048751, L195_g058938, L195_g051271, L195_g052992, L195_g053534, L195_g054630, L195_g055577, L195_g030673, L195_g030787, L195_g032100, L195_g032484, L195_g036751, L195_g039895, L195_g043231, L195_g016372, L195_g019911, L195_g024288, L195_g008779
Mixed, incl. Lipocalin, and Glycosyl hydrolases family 32 C terminal: L195_g048751, L195_g058938, L195_g054630, L195_g036751, L195_g043231, L195_g024288, L195_g008779
Negative regulation of fatty acid oxidation, and Inhibitor of growth proteins N-terminal histone-binding: L195_g051271, L195_g052992, L195_g053534, L195_g055577, L195_g030787, L195_g016372
Glucuronoxylan biosynthetic process, and Domain of unknown function DUF4094: L195_g059577, L195_g027279, L195_g031562, L195_g035149, L195_g039255, L195_g040303, L195_g045042, L195_g045873, L195_g046863, L195_g018107, L195_g019618, L195_g022351, L195_g022551, L195_g024198, L195_g003099, L195_g001609, L195_g001636, L195_g002090, L195_g002253, L195_g002959, L195_g003905, L195_g004169, L195_g007199, L195_g008065, L195_g008449, L195_g011390, L195_g014591, L195_g014642
Mixed, incl. Glucuronoxylan biosynthetic process, and Cellulose biosynthesis: L195_g040303, L195_g045042, L195_g018107, L195_g019618, L195_g024198, L195_g003099, L195_g001609, L195_g002090, L195_g004169, L195_g007199, L195_g014591, L195_g014642
Mixed, incl. Cellulose biosynthesis, and COBRA-like protein: L195_g045042, L195_g018107, L195_g019618, L195_g003099, L195_g001609, L195_g004169, L195_g007199
Galactosylgalactosylxylosylprotein 3-beta-glucuronosyltransferase activity, and Domain of unknown function DUF4094: L195_g059577, L195_g035149, L195_g039255, L195_g022551, L195_g001636, L195_g002253, L195_g002959, L195_g003905, L195_g008065, L195_g008449, L195_g011390
Glycosyltransferase family 43, and Proteoglycan biosynthetic process: L195_g035149, L195_g039255, L195_g001636, L195_g002959, L195_g008449, L195_g011390
